Aory_draft (panAsp-GEM): Nitrogen metabolism
Organism: Aspergillus oryzae
27 reactions and 20 genes.

1. Nitrate reductase (NADPH), EC 1.7.1.3
   nitrate + NADPH -> H2O + nitrite + NADP(+)  (cytosol)
   Genes: AO090005001450

2. Nitrite reductase, EC 1.7.1.4
   nitrite + 3 NADPH -> H2O + ammonium hydroxide + 3 NADP(+)  (cytosol)
   Genes: AO090003000371

3. Spontaneous conversion
   H2O + NH3 <-> ammonium hydroxide  (cytosol)

4. Nitrate reductase (NADH), EC 1.7.1.1
   nitrate + NADH -> H2O + nitrite + NAD(+)  (cytosol)
   Genes: AO090003001069

5. Nitrate reductase (NADH), EC 1.7.1.1
   nitrate + NADH -> H2O + nitrite + NAD(+)  (cytosol)
   Genes: AO090003001013

6. Urea amidolyase, EC 6.3.4.6
   ATP + CO2 + H2O + urea -> ADP + phosphate + urea-1-carboxylate  (cytosol)
   Genes: AO090011000515

7. Allophanate hydrolase, EC 3.5.1.54
   urea-1-carboxylate -> 2 CO2 + 2 NH3  (cytosol)
   Genes: AO090103000393

8. Allantoinase, EC 3.5.2.5
   allantoin <-> allantoate  (cytosol)
   Genes: AO090023000862

9. Allantoicase, EC 3.5.3.4
   allantoate <-> (-)-ureidoglycolate + urea  (compartment p)
   Genes: AO090003001390

10. Ureidoglycolate hydrolase, EC 4.3.2.3
   (-)-ureidoglycolate -> glyoxylate + urea  (compartment p)
   Genes: AO090003000831

11. Urease, EC 3.5.1.5
   H2O + urea -> CO2 + 2 NH3  (cytosol)
   Genes: AO090120000172

12. Nitrilase, EC 3.5.5.1
   nitrile -> monocarboxylic acid anion + NH3  (cytosol)
   Genes: AO090003000514

13. Nitrilase, EC 3.5.5.1
   nitrile -> monocarboxylic acid anion + NH3  (cytosol)
   Genes: AO090005000070

14. Nitrilase, EC 3.5.5.1
   nitrile -> monocarboxylic acid anion + NH3  (cytosol)
   Genes: AO090003000057

15. 2-nitropropane dioxygenase, EC 1.13.11.32
   2 2-nitropropane + oxygen -> 2 acetone + 2 nitrite  (cytosol)
   Genes: AO090001000546

16. 2-nitropropane dioxygenase, EC 1.13.11.32
   2 2-nitropropane + oxygen -> 2 acetone + 2 nitrite  (cytosol)
   Genes: AO090001000546

17. 2-nitropropane dioxygenase, EC 1.13.11.32
   2 2-nitropropane + oxygen -> 2 acetone + 2 nitrite  (cytosol)
   Genes: AO090001000654

18. 2-nitropropane dioxygenase, EC 1.13.11.32
   2 2-nitropropane + oxygen -> 2 acetone + 2 nitrite  (cytosol)
   Genes: AO090001000710

19. 2-nitropropane dioxygenase, EC 1.13.11.32
   2 2-nitropropane + oxygen -> 2 acetone + 2 nitrite  (cytosol)
   Genes: AO090001000710

20. 2-nitropropane dioxygenase, EC 1.13.11.32
   2 2-nitropropane + oxygen -> 2 acetone + 2 nitrite  (cytosol)
   Genes: AO090001000383

21. Carbonic anhydrase, EC 4.2.1.1
   CO2 + H2O -> hydrogen + HCO3  (cytosol)
   Genes: AO090003001209

22. Cyanate lyase, EC 4.2.1.104
   cyanate + H2O -> carbamate  (cytosol)
   Genes: AO090005001052

23. Spontaneous conversion
   carbamate -> CO2 + NH3  (cytosol)

24. Methylaspartate mutase, EC 5.4.99.1
   L-glutamate -> threo-3-methyl-L-aspartate  (cytosol)

25. Methylaspartate ammonia-lyase, EC 4.3.1.2
   threo-3-methyl-L-aspartate -> mesaconate + NH3  (cytosol)
   Genes: AO090102000625

26. Mesaconate hydratase, EC 4.2.1.34
   H2O + mesaconate -> citramalate  (cytosol)

27. Citramalate lyase, EC 4.1.3.22
   citramalate -> acetate + pyruvate  (cytosol)

Genes: AO090003000371, AO090005001450, AO090003001069, AO090003001013, AO090011000515, AO090103000393, AO090023000862, AO090003001390, AO090003000831, AO090120000172, AO090003000514, AO090005000070, AO090003000057, AO090001000546, AO090001000654, AO090001000710, AO090001000383, AO090003001209, AO090005001052, AO090102000625